676777558 targets
Sisymbrium irio, PlantRegMap

Method: promoter motif matches that lie in conserved elements or pass the FunTFBS conservation filter

Targets with a functional binding site (FunTFBS) (421):
676728296, 676743106, 676751504, 676770512, 676763018, 676780844, 676723426, 676762358, 676766160, 676741302, 676721992, 676789354, 676774380, 676777146, 676739438, 676766542, 676788200, 676752318, 676729202, 676721750, 676738656, 676774866, 676779680, 676790902, 676708966,
676755610, 676774942, 676745244, 676753602, 676752320, 676720756, 676708332, 676715416, 676786178, 676744142, 676742776, 676776244, 676779124, 676726926, 676754326, 676751534, 676792100, 676773048, 676709998, 676743644, 676792608, 676734662, 676760656, 676712620, 676759650,
676756510, 676733950, 676728242, 676722152, 676751576, 676782698, 676762318, 676767378, 676754604, 676773168, 676748898, 676728468, 676789552, 676760744, 676722580, 676741652, 676759324, 676716238, 676789206, 676768874, 676750704, 676771816, 676755406, 676712602, 676759714,
676726044, 676713738, 676756898, 676761336, 676766352, 676782354, 676757140, 676789350, 676718400, 676736992, 676737674, 676739302, 676776060, 676717806, 676751078, 676786122, 676721574, 676751548, 676776872, 676788868, 676749148, 676753444, 676710806, 676753826, 676752936,
676744102, 676759308, 676764994, 676780992, 676794666, 676708964, 676765434, 676787550, 676726842, 676780074, 676750318, 676727914, 676743674, 676724690, 676765108, 676780182, 676737404, 676743144, 676723464, 676760658, 676765436, 676748312, 676728622, 676778888, 676781352,
676740284, 676709536, 676781474, 676764948, 676774920, 676767270, 676767582, 676751102, 676762614, 676716062, 676779194, 676760742, 676749126, 676780018, 676777558, 676780180, 676709312, 676768912, 676748460, 676731540, 676776608, 676720696, 676740464, 676758520, 676731234,
676744846, 676732738, 676792408, 676708162, 676785652, 676747054, 676789246, 676730096, 676740444, 676720662, 676715506, 676776684, 676721986, 676737938, 676762658, 676756440, 676764996, 676790482, 676784020, 676754324, 676747810, 676784408, 676792538, 676715538, 676781730,
676710000, 676708234, 676721110, 676719124, 676751062, 676750670, 676746162, 676745918, 676754866, 676743022, 676734646, 676732860, 676785926, 676733348, 676724578, 676746278, 676783140, 676792912, 676729986, 676728212, 676726392, 676784768, 676731840, 676738150, 676731044,
676747862, 676718930, 676737420, 676784426, 676731120, 676730748, 676782244, 676724232, 676730766, 676718310, 676726754, 676759004, 676745860, 676725058, 676738480, 676738184, 676732400, 676766186, 676780788, 676751386, 676738032, 676728496, 676715536, 676731256, 676776634,
676739308, 676735370, 676738046, 676788580, 676712768, 676751904, 676755802, 676757256, 676736604, 676780674, 676709914, 676745210, 676742882, 676737364, 676786250, 676728240, 676726114, 676745666, 676709572, 676718874, 676762104, 676721200, 676709306, 676767864, 676785674,
676786192, 676792890, 676759436, 676745766, 676772316, 676731468, 676740282, 676742556, 676752002, 676768984, 676764238, 676748384, 676745972, 676720812, 676716514, 676724086, 676765764, 676712662, 676751100, 676721270, 676783094, 676709304, 676771076, 676774564, 676754868,
676763048, 676720740, 676766420, 676725882, 676751076, 676745936, 676755782, 676745862, 676764556, 676727294, 676776814, 676719166, 676752928, 676760652, 676757480, 676782668, 676766246, 676714166, 676747674, 676758172, 676778348, 676750280, 676738186, 676747700, 676719344,
676734046, 676725958, 676715514, 676766736, 676745024, 676727174, 676754536, 676748036, 676737750, 676726678, 676727904, 676786614, 676748810, 676751650, 676737748, 676717864, 676743302, 676743036, 676731742, 676770448, 676794040, 676735430, 676717570, 676760620, 676750636,
676726112, 676775720, 676741660, 676724282, 676729562, 676776702, 676725544, 676792928, 676721188, 676745022, 676771492, 676734782, 676714666, 676752486, 676718254, 676709764, 676765106, 676764386, 676726728, 676749576, 676720664, 676745768, 676743104, 676725896, 676751574,
676757858, 676755362, 676754274, 676716248, 676759724, 676719340, 676790188, 676789188, 676760360, 676734582, 676726066, 676712618, 676709912, 676727214, 676762352, 676731506, 676764926, 676789072, 676731724, 676736570, 676771692, 676725884, 676764914, 676726740, 676790440,
676725912, 676760886, 676772638, 676738060, 676765130, 676782210, 676756882, 676784674, 676751244, 676747232, 676721722, 676774382, 676755710, 676764578, 676752572, 676758496, 676714668, 676737228, 676726684, 676758324, 676766360, 676715682, 676753368, 676714872, 676790996,
676776120, 676765616, 676768434, 676735124, 676792606, 676787942, 676755542, 676743184, 676772264, 676765952, 676760358, 676722908, 676750648, 676785992, 676709314, 676781226, 676737316, 676780374, 676791680, 676748054, 676764658

Targets with a motif in a conserved element (1630):
676707778, 676707854, 676708288, 676708296, 676708444, 676708446, 676708448, 676708472, 676708506, 676708530, 676708560, 676708642, 676708804, 676708858, 676709032, 676709066, 676709212, 676709214, 676709272, 676709378, 676709390, 676709420, 676709528, 676709596, 676709602,
676709608, 676709688, 676709716, 676709792, 676709894, 676709918, 676709978, 676709992, 676710004, 676710014, 676710066, 676710094, 676710108, 676710110, 676710112, 676710464, 676710654, 676710688, 676710690, 676710706, 676710768, 676710822, 676710840, 676710864, 676710940,
676711048, 676711176, 676711208, 676711322, 676711976, 676711978, 676711982, 676711994, 676712324, 676712386, 676712554, 676712596, 676712654, 676712718, 676712732, 676712734, 676712744, 676712894, 676712900, 676712918, 676713172, 676713238, 676713268, 676713272, 676713530,
676713536, 676713642, 676713648, 676713826, 676713832, 676713892, 676713914, 676714174, 676714186, 676714208, 676714282, 676714294, 676714326, 676714348, 676714370, 676714386, 676714440, 676714502, 676714670, 676714680, 676714682, 676714684, 676714688, 676714708, 676714814,
676714842, 676714848, 676714852, 676714962, 676714970, 676714986, 676714992, 676714996, 676715028, 676715078, 676715106, 676715186, 676715270, 676715282, 676715404, 676715414, 676715516, 676715624, 676715626, 676715702, 676715750, 676715848, 676715912, 676716224, 676716236,
676716270, 676716294, 676716344, 676716354, 676716356, 676716492, 676716508, 676716540, 676716584, 676716586, 676716628, 676716644, 676716650, 676716652, 676716656, 676716690, 676716704, 676716724, 676716904, 676716926, 676716946, 676716948, 676716974, 676716998, 676717002,
676717058, 676717156, 676717288, 676717304, 676717350, 676717404, 676717440, 676717450, 676717786, 676717794, 676717810, 676717862, 676717874, 676717880, 676717956, 676717968, 676717974, 676718012, 676718022, 676718026, 676718036, 676718070, 676718088, 676718140, 676718156,
676718162, 676718176, 676718206, 676718224, 676718238, 676718248, 676718278, 676718316, 676718350, 676718402, 676718598, 676718600, 676718858, 676719090, 676719142, 676719176, 676719350, 676719410, 676719466, 676719488, 676719608, 676719612, 676719836, 676719940, 676720240,
676720242, 676720386, 676720492, 676720532, 676720550, 676720558, 676720562, 676720578, 676720640, 676720652, 676720722, 676720748, 676720822, 676720824, 676720878, 676721086, 676721118, 676721152, 676721186, 676721204, 676721228, 676721274, 676721280, 676721282, 676721284,
676721324, 676721330, 676721332, 676721344, 676721362, 676721366, 676721368, 676721376, 676721382, 676721408, 676721416, 676721426, 676721594, 676721626, 676721692, 676721694, 676721788, 676721854, 676721936, 676721954, 676722088, 676722128, 676722144, 676722162, 676722186,
676722206, 676722924, 676722926, 676722976, 676723018, 676723066, 676723116, 676723154, 676723180, 676723202, 676723290, 676723300, 676723302, 676723304, 676723338, 676723352, 676723354, 676723364, 676723384, 676723456, 676723458, 676723486, 676723544, 676723574, 676723628,
676723650, 676723656, 676723706, 676723712, 676723904, 676724088, 676724150, 676724482, 676724484, 676724490, 676724516, 676724526, 676724546, 676724550, 676724576, 676724592, 676724610, 676724622, 676724624, 676724638, 676724640, 676724652, 676724676, 676724692, 676724698,
676724982, 676725000, 676725176, 676725190, 676725276, 676725330, 676725350, 676725352, 676725354, 676725358, 676725372, 676725382, 676725462, 676725500, 676725510, 676725514, 676725534, 676725562, 676725568, 676725572, 676725618, 676725634, 676725680, 676725730, 676725822,
676725838, 676725842, 676725844, 676725846, 676725850, 676725860, 676725886, 676725892, 676725902, 676725944, 676725962, 676726014, 676726054, 676726124, 676726126, 676726156, 676726196, 676726206, 676726216, 676726314, 676726338, 676726384, 676726510, 676726554, 676726614,
676726632, 676726774, 676726802, 676726812, 676726830, 676726866, 676726914, 676726916, 676726938, 676726940, 676726942, 676726950, 676726986, 676726990, 676726998, 676727028, 676727062, 676727076, 676727080, 676727110, 676727124, 676727126, 676727144, 676727166, 676727204,
676727244, 676727260, 676727270, 676727284, 676727350, 676727384, 676727430, 676727504, 676727518, 676727570, 676727584, 676727586, 676727590, 676727592, 676727626, 676727628, 676727924, 676727934, 676727964, 676728086, 676728170, 676728260, 676728282, 676728292, 676728294,
676728338, 676728434, 676728460, 676728476, 676728494, 676728506, 676728556, 676728570, 676728590, 676728738, 676728772, 676728774, 676728960, 676729044, 676729098, 676729140, 676729164, 676729178, 676729182, 676729204, 676729418, 676729440, 676729446, 676729466, 676729482,
676729502, 676729542, 676729564, 676729582, 676729590, 676729610, 676729680, 676729702, 676729712, 676729716, 676729718, 676729746, 676729826, 676729828, 676729842, 676729990, 676730056, 676730138, 676730200, 676730388, 676730420, 676730444, 676730446, 676730462, 676730474,
676730516, 676730518, 676730584, 676730658, 676730810, 676730924, 676730944, 676730948, 676730950, 676730978, 676730986, 676731028, 676731048, 676731052, 676731054, 676731066, 676731068, 676731076, 676731092, 676731106, 676731130, 676731132, 676731134, 676731146, 676731154,
676731156, 676731252, 676731254, 676731298, 676731316, 676731344, 676731376, 676731414, 676731426, 676731428, 676731450, 676731464, 676731744, 676731762, 676731800, 676731818, 676732020, 676732030, 676732064, 676732102, 676732104, 676732312, 676732350, 676732404, 676732418,
676732420, 676732458, 676732460, 676732482, 676732486, 676732494, 676732520, 676732542, 676732578, 676732580, 676732584, 676732586, 676732592, 676732602, 676732624, 676732672, 676732728, 676732734, 676732798, 676732816, 676732834, 676732978, 676732982, 676732984, 676732988,
676732990, 676733116, 676733452, 676733516, 676733552, 676733586, 676733590, 676733604, 676733656, 676733710, 676733732, 676733734, 676734076, 676734078, 676734518, 676734520, 676734544, 676734570, 676734588, 676734594, 676734608, 676734630, 676734674, 676734678, 676734694,
676734698, 676734710, 676734720, 676734808, 676734848, 676734880, 676734888, 676734898, 676734904, 676734908, 676734922, 676735032, 676735052, 676735082, 676735086, 676735192, 676735196, 676735340, 676735422, 676735424, 676735482, 676735484, 676735514, 676735524, 676735526,
676735542, 676735554, 676735562, 676735564, 676735614, 676735628, 676735710, 676735712, 676735716, 676735718, 676735742, 676735748, 676735772, 676735774, 676735788, 676735804, 676735834, 676735874, 676735898, 676735930, 676736104, 676736126, 676736230, 676736370, 676736606,
676736652, 676736758, 676736882, 676736916, 676737058, 676737088, 676737102, 676737112, 676737118, 676737138, 676737142, 676737144, 676737212, 676737216, 676737280, 676737304, 676737330, 676737346, 676737374, 676737394, 676737478, 676737544, 676737600, 676737668, 676737670,
676737772, 676737792, 676737794, 676737798, 676737864, 676737878, 676737976, 676737982, 676737984, 676738002, 676738040, 676738044, 676738050, 676738164, 676738188, 676738190, 676738286, 676738754, 676738864, 676738904, 676739152, 676739348, 676739354, 676739356, 676739364,
676739372, 676739404, 676739410, 676739448, 676739470, 676739546, 676739572, 676739586, 676739614, 676739660, 676739664, 676739700, 676739714, 676739718, 676739722, 676739744, 676739746, 676739766, 676739844, 676740010, 676740016, 676740018, 676740062, 676740186, 676740260,
676740354, 676740460, 676740508, 676740512, 676740522, 676740542, 676740554, 676740558, 676740568, 676740576, 676740630, 676740638, 676740676, 676740920, 676741006, 676741274, 676741368, 676741424, 676741428, 676741442, 676741446, 676741458, 676741642, 676741656, 676741686,
676741916, 676742104, 676742120, 676742126, 676742144, 676742176, 676742182, 676742190, 676742310, 676742316, 676742320, 676742340, 676742386, 676742516, 676742764, 676742772, 676742848, 676742860, 676742914, 676742952, 676742960, 676742976, 676742988, 676742994, 676743046,
676743082, 676743098, 676743114, 676743124, 676743316, 676743318, 676743400, 676743462, 676743496, 676743506, 676743510, 676743512, 676743566, 676743586, 676743608, 676743668, 676743744, 676743782, 676743800, 676743808, 676743834, 676743836, 676743894, 676743900, 676743996,
676744024, 676744044, 676744052, 676744060, 676744098, 676744192, 676744202, 676744204, 676744206, 676744216, 676744218, 676744258, 676744324, 676744376, 676744396, 676744408, 676744488, 676744602, 676744632, 676744666, 676744694, 676744716, 676744834, 676744836, 676744894,
676744930, 676744932, 676744958, 676744996, 676745028, 676745190, 676745418, 676745652, 676745674, 676745698, 676745716, 676745720, 676745750, 676745752, 676745754, 676745758, 676745770, 676745790, 676745800, 676745838, 676745850, 676745852, 676745856, 676745914, 676745956,
676745974, 676746000, 676746102, 676746118, 676746186, 676746218, 676746422, 676746544, 676746546, 676746556, 676746646, 676746674, 676746678, 676746716, 676746724, 676746766, 676746770, 676746824, 676746904, 676746982, 676747014, 676747018, 676747068, 676747070, 676747088,
676747104, 676747204, 676747230, 676747432, 676747486, 676747514, 676747528, 676747540, 676747576, 676747578, 676747648, 676747668, 676747694, 676747708, 676747730, 676747742, 676747744, 676747980, 676747982, 676748048, 676748092, 676748096, 676748100, 676748124, 676748194,
676748198, 676748230, 676748232, 676748238, 676748252, 676748278, 676748348, 676748404, 676748408, 676748424, 676748480, 676748532, 676748534, 676748552, 676748566, 676748576, 676748818, 676748820, 676748822, 676748900, 676748944, 676748974, 676749040, 676749090, 676749108,
676749116, 676749174, 676749176, 676749178, 676749204, 676749206, 676749240, 676749242, 676749254, 676749264, 676749278, 676749298, 676749300, 676749316, 676749324, 676749328, 676749362, 676749406, 676749410, 676749428, 676749490, 676749524, 676749564, 676749606, 676749698,
676749820, 676749906, 676750040, 676750044, 676750608, 676750622, 676750664, 676750710, 676750722, 676751116, 676751226, 676751320, 676751322, 676751344, 676751350, 676751430, 676751464, 676751472, 676751494, 676751524, 676751526, 676751530, 676751540, 676751560, 676751636,
676751654, 676751656, 676751744, 676751812, 676751882, 676751888, 676751940, 676751974, 676751984, 676751986, 676751994, 676752004, 676752020, 676752026, 676752064, 676752074, 676752150, 676752154, 676752170, 676752174, 676752188, 676752208, 676752214, 676752312, 676752316,
676752330, 676752346, 676752348, 676752360, 676752380, 676752428, 676752472, 676752478, 676752490, 676752510, 676752570, 676752626, 676752646, 676752648, 676752650, 676752666, 676752670, 676752684, 676752714, 676752736, 676752816, 676752858, 676752862, 676752876, 676752892,
676752894, 676752906, 676752950, 676753032, 676753082, 676753192, 676753292, 676753294, 676753314, 676753332, 676753354, 676753358, 676753376, 676753380, 676753400, 676753402, 676753404, 676753416, 676753440, 676753442, 676753480, 676753504, 676753518, 676753522, 676753532,
676753534, 676753572, 676753574, 676753630, 676753668, 676753706, 676753710, 676753712, 676753718, 676753754, 676753790, 676754040, 676754068, 676754078, 676754248, 676754250, 676754252, 676754350, 676754354, 676754360, 676754362, 676754438, 676754440, 676754540, 676754566,
676754718, 676754746, 676754756, 676754760, 676754788, 676754832, 676754926, 676754942, 676754992, 676755098, 676755166, 676755192, 676755210, 676755212, 676755264, 676755266, 676755290, 676755304, 676755358, 676755360, 676755380, 676755400, 676755450, 676755608, 676755672,
676755678, 676755698, 676755716, 676755798, 676755872, 676755916, 676755920, 676755950, 676755982, 676756060, 676756152, 676756218, 676756352, 676756390, 676756488, 676756690, 676756692, 676756746, 676756776, 676756862, 676756866, 676756868, 676756944, 676757098, 676757122,
676757126, 676757128, 676757280, 676757354, 676757388, 676757412, 676757414, 676757634, 676757672, 676757674, 676757678, 676757732, 676757748, 676757870, 676757888, 676757950, 676757962, 676757972, 676758002, 676758016, 676758162, 676758190, 676758234, 676758252, 676758258,
676758330, 676758332, 676758340, 676758368, 676758372, 676758376, 676758380, 676758384, 676758390, 676758394, 676758504, 676758506, 676758556, 676758660, 676758676, 676758680, 676758852, 676758864, 676758868, 676758876, 676758886, 676758888, 676758938, 676759082, 676759096,
676759164, 676759166, 676759176, 676759182, 676759208, 676759330, 676759380, 676759448, 676759512, 676759516, 676759596, 676759746, 676759750, 676759810, 676759856, 676759858, 676759962, 676760028, 676760030, 676760272, 676760294, 676760364, 676760366, 676760560, 676760594,
676760616, 676760632, 676760638, 676760678, 676760694, 676760696, 676760790, 676760820, 676760828, 676760870, 676760872, 676760876, 676761000, 676761170, 676761270, 676761278, 676761430, 676761460, 676761510, 676761532, 676761822, 676761874, 676761876, 676761880, 676761884,
676761894, 676761912, 676761954, 676761956, 676762312, 676762330, 676762460, 676762530, 676762534, 676762582, 676762586, 676762590, 676762592, 676762624, 676762652, 676762654, 676762692, 676762820, 676762930, 676763004, 676763006, 676763042, 676763046, 676763058, 676763206,
676763222, 676763430, 676763448, 676763560, 676763676, 676763720, 676764046, 676764048, 676764118, 676764136, 676764192, 676764194, 676764260, 676764428, 676764906, 676764922, 676764934, 676764952, 676764966, 676764984, 676764990, 676764992, 676765008, 676765020, 676765022,
676765046, 676765064, 676765078, 676765088, 676765090, 676765098, 676765100, 676765110, 676765122, 676765128, 676765136, 676765166, 676765184, 676765190, 676765360, 676765362, 676765472, 676765482, 676765488, 676765562, 676765700, 676765710, 676765732, 676765756, 676765792,
676765810, 676765822, 676766014, 676766016, 676766050, 676766052, 676766108, 676766124, 676766190, 676766200, 676766234, 676766464, 676766602, 676766620, 676766878, 676766894, 676766912, 676767176, 676767216, 676767250, 676767252, 676767284, 676767548, 676767856, 676767880,
676767980, 676768016, 676768380, 676768688, 676768772, 676768888, 676768938, 676769366, 676769396, 676769434, 676769446, 676770548, 676770594, 676770690, 676770752, 676770754, 676771126, 676771186, 676771490, 676771500, 676771516, 676771574, 676771736, 676771752, 676771770,
676771784, 676771884, 676771894, 676771906, 676771996, 676772150, 676772198, 676772200, 676772208, 676772216, 676772228, 676772240, 676772296, 676772360, 676772362, 676772364, 676772822, 676773038, 676773040, 676773062, 676773102, 676773104, 676773170, 676773192, 676773194,
676773216, 676773246, 676773278, 676773288, 676773484, 676773652, 676773756, 676773772, 676773876, 676773916, 676773936, 676773940, 676774220, 676774298, 676774366, 676774438, 676774534, 676774540, 676774580, 676775056, 676775110, 676775288, 676775290, 676775294, 676775366,
676775592, 676775908, 676775912, 676775924, 676775974, 676775988, 676775994, 676776032, 676776162, 676776206, 676776242, 676776280, 676776282, 676776546, 676776584, 676776672, 676776674, 676776922, 676776998, 676777012, 676777136, 676777536, 676777658, 676777676, 676777694,
676777710, 676777992, 676777994, 676778014, 676778016, 676778038, 676778076, 676778134, 676778556, 676778662, 676778790, 676778854, 676778864, 676779068, 676779222, 676779288, 676779290, 676779302, 676779304, 676779332, 676779334, 676779348, 676779358, 676779396, 676779398,
676779400, 676779498, 676779588, 676779598, 676779894, 676779904, 676780060, 676780090, 676780112, 676780140, 676780222, 676780242, 676780498, 676780600, 676780622, 676780646, 676780668, 676780670, 676780728, 676780770, 676780810, 676780820, 676780840, 676780866, 676780912,
676780974, 676781040, 676781114, 676781216, 676781304, 676781364, 676781390, 676781430, 676781468, 676781494, 676781668, 676781670, 676781676, 676781684, 676781776, 676781912, 676781950, 676782000, 676782098, 676782148, 676782174, 676782194, 676782226, 676782328, 676782340,
676782374, 676782400, 676782426, 676782428, 676782464, 676782544, 676782584, 676782616, 676782624, 676782640, 676782648, 676783148, 676783160, 676783302, 676783598, 676783742, 676783768, 676784100, 676784118, 676784132, 676784150, 676784338, 676784378, 676784478, 676784482,
676784496, 676784512, 676784588, 676784608, 676784638, 676784646, 676784648, 676784668, 676784706, 676784716, 676785148, 676785214, 676785232, 676785236, 676785290, 676785526, 676785530, 676785542, 676785590, 676785596, 676785642, 676785644, 676785670, 676785686, 676785780,
676785786, 676785922, 676786070, 676786072, 676786086, 676786088, 676786138, 676786172, 676786190, 676786212, 676786218, 676786220, 676786298, 676786300, 676786342, 676786406, 676786624, 676786626, 676786682, 676786690, 676786738, 676786740, 676786754, 676786824, 676787102,
676787406, 676787526, 676787554, 676787780, 676787856, 676787886, 676787908, 676787916, 676787920, 676787968, 676788054, 676788094, 676788158, 676788198, 676788210, 676788258, 676788388, 676788430, 676788532, 676788572, 676788616, 676788922, 676788950, 676788968, 676788974,
676788984, 676788996, 676789006, 676789022, 676789060, 676789062, 676789064, 676789094, 676789096, 676789110, 676789172, 676789178, 676789184, 676789186, 676789190, 676789210, 676789232, 676789234, 676789320, 676789386, 676789408, 676789414, 676789454, 676789486, 676789512,
676789630, 676789632, 676789646, 676789714, 676789726, 676789748, 676789764, 676789766, 676789864, 676789920, 676789922, 676789988, 676789992, 676790018, 676790024, 676790030, 676790038, 676790352, 676790850, 676791046, 676791428, 676791672, 676791706, 676791844, 676791986,
676792246, 676792418, 676792420, 676792446, 676792490, 676792586, 676792636, 676792666, 676792720, 676792740, 676792746, 676792916, 676792930, 676792990, 676793018, 676793432, 676793444, 676793978, 676794100, 676794116, 676794118, 676794120, 676794122, 676794188, 676794220,
676794452, 676794532, 676794538, 676794604, 676794618
